# Chlorocyclohexane and chlorobenzene degradation - Roseimicrobium sp. ORNL1
KEGG pathway roo00361
Organism: Roseimicrobium sp. ORNL1 (Prokaryotes > Bacteria > Verrucomicrobiota > Roseimicrobium)
Genes are placed on KEGG's reference pathway by orthology. The organism may not use every step.
Class: Metabolism > Xenobiotics biodegradation and metabolism

[Reactions]
  2,5-Dichloro-carboxymethylenebut-2-en-4-olide => 2,5-Dichloro-4-oxohex-2-enedioate. 2,5-Dichloro-carboxymethylenebut-2-en-4-olide + H2O <=> 2,5-Dichloro-4-oxohex-2-enedioate (R06835, EC 3.1.1.45). Catalysed by carboxymethylenebutenolidase: G5S37_05555, G5S37_18880, G5S37_19155.
  cis-2-Chloro-4-carboxymethylenebut-2-en-1,4-olide => 2-Chloromaleylacetate. cis-2-Chloro-4-carboxymethylenebut-2-en-1,4-olide + H2O <=> 2-Chloromaleylacetate (R05511, EC 3.1.1.45). Catalysed by carboxymethylenebutenolidase: G5S37_05555, G5S37_18880, G5S37_19155.
  trans-4-Carboxymethylenebut-2-en-4-olide => 2-Maleylacetate. trans-4-Carboxymethylenebut-2-en-4-olide + H2O <=> 2-Maleylacetate (R06838, EC 3.1.1.45). Catalysed by carboxymethylenebutenolidase: G5S37_05555, G5S37_18880, G5S37_19155.
  cis-4-Carboxymethylenebut-2-en-4-olide => 2-Maleylacetate. cis-4-Carboxymethylenebut-2-en-4-olide + H2O <=> 2-Maleylacetate (R03893, EC 3.1.1.45). Catalysed by carboxymethylenebutenolidase: G5S37_05555, G5S37_18880, G5S37_19155.
  Protoanemonin => cis-Acetylacrylate. Protoanemonin + H2O <=> cis-Acetylacrylate (R05510, EC 3.1.1.45). Catalysed by carboxymethylenebutenolidase: G5S37_05555, G5S37_18880, G5S37_19155.
  4-Chlorocatechol => 5-Chloro-2-hydroxymuconic semialdehyde. 4-Chlorocatechol + Oxygen <=> 5-Chloro-2-hydroxymuconic semialdehyde (R05406, EC 1.13.11.2). Catalysed by catechol 2,3-dioxygenase: G5S37_19180.
  2,3,5-Trichlorodienelactone => 2,3,5-Trichloromaleylacetate. 2,3,5-Trichlorodienelactone + H2O <=> 2,3,5-Trichloromaleylacetate (R09136, EC 3.1.1.45). Catalysed by carboxymethylenebutenolidase: G5S37_05555, G5S37_18880, G5S37_19155.
